L-histidine biosynthesis in Carex littledalei

Class: Amino-acid biosynthesis. Proteins placed by automatic annotation (unreviewed entries).

Sub-pathway: L-histidine from 5-phospho-alpha-D-ribose 1-diphosphate
Step 1 of 9: ATP phosphoribosyltransferase (EC 2.4.2.17). Genes: FCM35_KLT14645 (A0A833QM68), FCM35_KLT16788 (A0A833RDJ5)
  1-(5-phospho-beta-D-ribosyl)-ATP + diphosphate = 5-phospho-alpha-D-ribose 1-diphosphate + ATP [RHEA:18473]
Step 3 of 9: phosphoribosyl-AMP cyclohydrolase (EC 3.5.4.19); phosphoribosyl-ATP diphosphatase (EC 3.6.1.31). Genes: FCM35_KLT21887 (A0A833VDH6), FCM35_KLT20263 (A0A833VEE0)
  1-(5-phospho-beta-D-ribosyl)-5'-AMP + H2O = 1-(5-phospho-beta-D-ribosyl)-5-[(5-phospho-beta-D-ribosylamino)methylideneamino]imidazole-4-carboxamide [RHEA:20049]
  1-(5-phospho-beta-D-ribosyl)-ATP + H2O = 1-(5-phospho-beta-D-ribosyl)-5'-AMP + diphosphate + H(+) [RHEA:22828]
Step 4 of 9: 1-(5-phosphoribosyl)-5-[(5-phosphoribosylamino)methylideneamino]imidazole-4-carboxamide isomerase (EC 5.3.1.16). Genes: FCM35_KLT19794 (A0A833RC56), FCM35_KLT16503 (A0A833RCX7), FCM35_KLT19793 (A0A833RFW3)
  1-(5-phospho-beta-D-ribosyl)-5-[(5-phospho-beta-D-ribosylamino)methylideneamino]imidazole-4-carboxamide = 5-[(5-phospho-1-deoxy-D-ribulos-1-ylimino)methylamino]-1-(5-phospho-beta-D-ribosyl)imidazole-4-carboxamide [RHEA:15469]
Step 5 of 9: imidazole glycerol-phosphate synthase (EC 4.3.2.10); glutaminase (EC 3.5.1.2). Genes: FCM35_KLT06120 (A0A833QYT9)
  5-[(5-phospho-1-deoxy-D-ribulos-1-ylimino)methylamino]-1-(5-phospho-beta-D-ribosyl)imidazole-4-carboxamide + L-glutamine = D-erythro-1-(imidazol-4-yl)glycerol 3-phosphate + 5-amino-1-(5-phospho-beta-D-ribosyl)imidazole-4-carboxamide + L-glutamate + H(+) [RHEA:24793]
  L-glutamine + H2O = L-glutamate + NH4(+) [RHEA:15889]
Step 6 of 9: imidazoleglycerol-phosphate dehydratase (EC 4.2.1.19). Genes: FCM35_KLT03563 (A0A833VBC1)
  D-erythro-1-(imidazol-4-yl)glycerol 3-phosphate = 3-(imidazol-4-yl)-2-oxopropyl phosphate + H2O [RHEA:11040]
Step 8 of 9: histidinol-phosphatase (EC 3.1.3.15). Genes: FCM35_KLT06116 (A0A833VN53)
  L-histidinol phosphate + H2O = L-histidinol + phosphate [RHEA:14465]
Step 9 of 9: histidinol dehydrogenase (EC 1.1.1.23). Genes: FCM35_KLT13857 (A0A833V094)
  L-histidinol + 2 NAD(+) + H2O = L-histidine + 2 NADH + 3 H(+) [RHEA:20641]
